Tetrahydrofolate interconversion in Ruminococcus champanellensis 18P13 = JCM 17042

Class: One-carbon metabolism. Proteins placed by automatic annotation (unreviewed entries).

Member: glycine hydroxymethyltransferase (EC 2.1.2.1). Genes: glyA (RUM_00310, D4L9L4)
  (6R)-5,10-methylene-5,6,7,8-tetrahydrofolate + glycine + H2O = (6S)-5,6,7,8-tetrahydrofolate + L-serine [RHEA:15481]
Member: methylenetetrahydrofolate reductase (NADH) (EC 1.5.1.54); methylenetetrahydrofolate reductase [NAD(P)H] (EC 1.5.1.20). Genes: RUM_02520 (D4LA53), RUM_06580 (D4LB75)
  (6S)-5-methyl-5,6,7,8-tetrahydrofolate + NAD(+) = (6R)-5,10-methylene-5,6,7,8-tetrahydrofolate + NADH + H(+) [RHEA:19821]
Member: formate--tetrahydrofolate ligase (EC 6.3.4.3). Genes: fhs (RUM_13210, D4LCV1)
  (6S)-5,6,7,8-tetrahydrofolate + formate + ATP = (6R)-10-formyltetrahydrofolate + ADP + phosphate [RHEA:20221]
Member: methylenetetrahydrofolate dehydrogenase (NADP(+)) (EC 1.5.1.5); methenyltetrahydrofolate cyclohydrolase (EC 3.5.4.9). Genes: folD (RUM_21320, D4LEV5)
  (6R)-5,10-methylene-5,6,7,8-tetrahydrofolate + NADP(+) = (6R)-5,10-methenyltetrahydrofolate + NADPH [RHEA:22812]
  (6R)-5,10-methenyltetrahydrofolate + H2O = (6R)-10-formyltetrahydrofolate + H(+) [RHEA:23700]
